Tryptophan metabolism - Arcanobacterium pinnipediorum
KEGG pathway apii00380
Organism: Arcanobacterium pinnipediorum (Prokaryotes > Bacteria > Actinomycetota > Arcanobacterium)
Projected from a reference pathway through KEGG orthologs, so not all of it need apply to this organism.
Class: Metabolism > Amino acid metabolism

Reactions:
  3-Hydroxyanthranilate => Cinnavalininate. 2 3-Hydroxyanthranilate + 4 Oxygen <=> Cinnavalininate + 2 Superoxide + 2 Hydrogen peroxide + 2 H+ (R02670, EC 1.11.1.6). Catalysed by catalase: NG665_06330.
  2-Oxoadipate => Glutaryl-CoA. 2-Oxoadipate + CoA + NAD+ <=> Glutaryl-CoA + CO2 + NADH + H+ (R01933, EC 1.2.1.-). Catalysed by dihydrolipoyl dehydrogenase: lpdA (NG665_03740).
